# Protein translocation > nucleus > nucleocytoplasmic transport > GTPase (Ran)

Organism: Setaria viridis
Source: MapMan bin assignment (PLAZA 5.0)

Genes assigned to this bin (4):
LOC117851723, LOC117857018, LOC117857540, LOC117848190

Identifier: 23.5.1.3
Parent bin: Protein translocation > nucleus > nucleocytoplasmic transport
